A KEGG organism pathway
Organism: Bradyrhizobium japonicum E109 (Prokaryotes > Bacteria > Alphaproteobacteria > Bradyrhizobium)
Projected from a reference pathway through KEGG orthologs, so not all of it need apply to this organism.

## Reactions
- Cephalosporin C => (7R)-7-(5-Carboxy-5-oxopentanoyl)aminocephalosporinate. Cephalosporin C + H2O + Oxygen <=> (7R)-7-(5-Carboxy-5-oxopentanoyl)aminocephalosporinate + Ammonia + Hydrogen peroxide (R07400, EC 1.4.3.3). Catalysed by D-amino-acid oxidase: RN69_38465.
- Penicillin => 6-Aminopenicillanate. Penicillin + H2O <=> Carboxylate + 6-Aminopenicillanate (R02170, EC 3.5.1.11). Catalysed by penicillin G amidase: RN69_40760.
- Penicillin => Penicilloic acid. Penicillin + H2O <=> Penicilloic acid (R06363, EC 3.5.2.6). Catalysed by beta-lactamase class A: RN69_04670.

The pathway described above: Penicillin and cephalosporin biosynthesis - Bradyrhizobium japonicum E109
KEGG pathway bjp00311
Class: Metabolism > Biosynthesis of other secondary metabolites
